NAD(+) biosynthesis in Apostichopus japonicus

Class: Cofactor biosynthesis. Proteins placed by automatic annotation (unreviewed entries).

Sub-pathway: NAD(+) from deamido-NAD(+) (L-Gln route)
Step 1 of 1: NAD(+) synthase (glutamine-hydrolyzing) (EC 6.3.5.1). Genes: BSL78_05612 (A0A2G8LB38)
  deamido-NAD(+) + L-glutamine + ATP + H2O = L-glutamate + AMP + diphosphate + NAD(+) + H(+) [RHEA:24384]

Sub-pathway: nicotinamide D-ribonucleotide from 5-phospho-alpha-D-ribose 1-diphosphate and nicotinamide
Step 1 of 1: nicotinamide phosphoribosyltransferase (EC 2.4.2.12). Genes: BSL78_00328 (A0A2G8LR59)
  beta-nicotinamide D-ribonucleotide + diphosphate = 5-phospho-alpha-D-ribose 1-diphosphate + nicotinamide + H(+) [RHEA:16149]

Sub-pathway: nicotinate D-ribonucleotide from nicotinate
Step 1 of 1: nicotinate phosphoribosyltransferase (EC 6.3.4.21). Genes: BSL78_29332 (A0A2G8JDM4)
  5-phospho-alpha-D-ribose 1-diphosphate + nicotinate + ATP + H2O = nicotinate beta-D-ribonucleotide + ADP + phosphate + diphosphate [RHEA:36163]

Sub-pathway: quinolinate from L-kynurenine
Step 1 of 3: kynurenine 3-monooxygenase (EC 1.14.13.9). Genes: KMO (BSL78_07171, A0A2G8L6K6)
  L-kynurenine + NADPH + O2 + H(+) = 3-hydroxy-L-kynurenine + NADP(+) + H2O [RHEA:20545]
Step 3 of 3: 3-hydroxyanthranilate 3,4-dioxygenase (EC 1.13.11.6). Genes: BSL78_03083 (A0A2G8LIC0)
  3-hydroxyanthranilate + O2 = (2Z,4Z)-2-amino-3-carboxymuconate 6-semialdehyde [RHEA:17953]

Sub-pathway: nicotinate D-ribonucleotide from quinolinate
Step 1 of 1: nicotinate-nucleotide diphosphorylase (carboxylating) (EC 2.4.2.19). Genes: BSL78_16452 (A0A2G8KF86)
  nicotinate beta-D-ribonucleotide + CO2 + diphosphate = quinolinate + 5-phospho-alpha-D-ribose 1-diphosphate + 2 H(+) [RHEA:12733]

Not placed at a step:
Other members. Genes: BSL78_24341 (A0A2G8JSS6), BSL78_17819 (A0A2G8KBD1)
